EMBL GEMs Actinoplanes rectilineatus NRRL B 16090: Oxidative Phosphorylation
Organism: Actinoplanes rectilineatus NRRL B 16090
17 reactions and 28 genes.
The model file names no subsystems; reactions are grouped by the subsystem or pathway that their identifiers have in BiGG, VMH, KEGG or MetaCyc, so a group may be only a fragment of its pathway.

- 2 H+ [cytosol] + 0.5 O2 [cytosol] + Ubiquinol-8 [cytosol] → H2O [cytosol] + Ubiquinone-8 [cytosol] + 2 H+ [extracellular space]. Cytochrome oxidase bd (ubiquinol-8: 2 protons), encoded by WP_045744723.1 and WP_045744724.1 and WP_045744725.1 and WP_083449772.1.
- Ubiquinone-8 [cytosol] + D-Glucose [periplasm] + H2O [periplasm] → Ubiquinol-8 [cytosol] + D-Gluconate [periplasm] + H+ [periplasm]. Glucose dehydrogenase (ubiquinone-8 as acceptor) (periplasm), encoded by WP_045742058.1 or WP_083449013.1 or WP_083449390.1.
- H+ + Menaquinone 8 + NADH → Menaquinol 8 + NAD+ in the cytosol. NADH dehydrogenase (menaquinone-8 & 0 protons), encoded by WP_045739528.1 or WP_045743070.1 or WP_052720750.1.
- H+ + NADH + Ubiquinone-8 → NAD+ + Ubiquinol-8 in the cytosol. NADH dehydrogenase (ubiquinone-8 ), encoded by WP_045739528.1 or WP_052720750.1.
- H+ + NADPH + Ubiquinone-8 → NADP+ + Ubiquinol-8 in the cytosol. NADPH Quinone Reductase (Ubiquinone-8), encoded by WP_045745952.1 or WP_083449247.1.
- H+ + Menaquinone 8 + NADPH → Menaquinol 8 + NADP+ in the cytosol. NADPH Quinone Reductase (Menaquinone-8), encoded by WP_045743070.1.
- NAD+ + NADPH → NADH + NADP+ in the cytosol. NAD transhydrogenase (EC 1.6.1.3), encoded by WP_045743712.1 and WP_045743713.1.
- 5 H+ + 3 NADH + Nitrite → 2 H2O + 3 NAD+ + Ammonium in the cytosol. Nitrite Reductase (NADH) (EC 1.7.1.4), encoded by WP_045747872.1 and WP_045747873.1.
- H+ + NADPH + Ubiquinone → NADP+ + Ubiquinol in the cytosol. QRr, encoded by WP_045744698.1.
- NADH [cytosol] + NADP+ [cytosol] + 2 H+ [extracellular space] → 2 H+ [cytosol] + NAD+ [cytosol] + NADPH [cytosol]. NAD(P) transhydrogenase (EC 1.6.1.1), encoded by WP_045743712.1 and WP_045743713.1.
- NADH [cytosol] + NADP+ [cytosol] + 2 H+ [periplasm] → 2 H+ [cytosol] + NAD+ [cytosol] + NADPH [cytosol]. NAD(P) transhydrogenase (periplasm) (EC 1.6.1.1), encoded by WP_045743712.1 and WP_045743713.1.
- H+ + NADPH + Oxidized thioredoxin → NADP+ + Reduced thioredoxin in the cytosol. Thioredoxin reductase (NADPH) (EC 1.8.1.9), encoded by WP_045740371.1 or WP_045744180.1 or WP_045746370.1 or WP_083448751.1.
- 2 H+ [cytosol] + 2 Ferricytochrome c [cytosol] + Ubiquinol [cytosol] → 2 H+ [extracellular space] + 2 Ferrocytochrome c C42H53FeN8O6S2 [cytosol] + Ubiquinone [cytosol]. CYO1a, encoded by WP_045744585.1 and WP_045744586.1 and WP_045744587.1.
- 0.5 O2 + 2 Ferrocytochrome c C42H53FeN8O6S2 → H2O + 2 Ferricytochrome c in the cytosol. CYO1b, encoded by WP_045741250.1 and WP_045744584.1 and WP_045745653.1 and WP_083449258.1.
- 2-Demethylmenaquinol 8 [cytosol] + Dimethyl sulfoxide [extracellular space] → 2-Demethylmenaquinone 8 [cytosol] + Dimethyl sulfide [extracellular space] + H2O [extracellular space]. Dimethyl sulfoxide reductase (Demethylmenaquinol 8), no gene assigned.
- 2-Demethylmenaquinone 8 + H+ + NADH → 2-Demethylmenaquinol 8 + NAD+ in the cytosol. NADH dehydrogenase (demethylmenaquinone-8 & 0 protons), encoded by WP_045739528.1 or WP_052720750.1.
- 2-Demethylmenaquinol 8 [cytosol] + 2 H+ [periplasm] + Thiosulfate [periplasm] → 2-Demethylmenaquinone 8 [cytosol] + 2 H+ [cytosol] + Hydrogen sulfide [periplasm] + Sulfite [periplasm]. Thiosulfate Dehydrogenase Demethylmenaquinol 8  periplasm, no gene assigned.

Genes: WP_045744585.1, WP_045744586.1, WP_045744587.1, WP_045741250.1, WP_045744584.1, WP_045745653.1, WP_083449258.1, WP_045744723.1, WP_045744724.1, WP_045744725.1, WP_083449772.1, WP_045742058.1, WP_083449013.1, WP_083449390.1, WP_045739528.1, WP_045743070.1, WP_052720750.1, WP_045745952.1, WP_083449247.1, WP_045743712.1, WP_045743713.1, WP_045747872.1, WP_045747873.1, WP_045744698.1, WP_045740371.1, WP_045744180.1, WP_045746370.1, WP_083448751.1